Organism: Beta vulgaris subsp. vulgaris
Source: MapMan bin assignment (MapMan store resource 534)

Genes assigned to this bin (11):
bv9_221160_sttt, bv3_063680_fuzn, bv_041010_pkfi, bv9_221170_mhoj, bv_007640_nnsq, bv8_183310_fuwj, bv2_047120_gpmr, bv4_090110_msqw, bv7_173510_kuhu, bv5_121960_rkjp, bv5_098330_tmfu

MapMan bin: Solute transport > carrier-mediated transport > ZIP family > metal cation transporter (ZIP)
Identifier: 24.2.11.1
Parent bin: Solute transport > carrier-mediated transport > ZIP family
